Nitrate reduction (assimilation) in Pyruvatibacter mobilis

Class: Nitrogen metabolism. Proteins placed by automatic annotation (unreviewed entries).

Other members. Genes: GTQ45_03890 (A0A845Q9D0)
